MapMan bin: Chromatin organisation > DNA methylation > ROS1-mediated DNA demethylation > ROS1-recruitment complex
Species: Brassica napus
Database: MapMan bin assignment (PLAZA 5.0)
Identifier: 12.5.3.2
Parent bin: Chromatin organisation > DNA methylation > ROS1-mediated DNA demethylation
Child terms with annotated genes: Chromatin organisation > DNA methylation > ROS1-mediated DNA demethylation > ROS1-recruitment complex > methylation reader component MBD7 (6); Chromatin organisation > DNA methylation > ROS1-mediated DNA demethylation > ROS1-recruitment complex > component IDM1 (2); Chromatin organisation > DNA methylation > ROS1-mediated DNA demethylation > ROS1-recruitment complex > component IDM2/IDM3 (4); Chromatin organisation > DNA methylation > ROS1-mediated DNA demethylation > ROS1-recruitment complex > transposon-derived factor HDP1 (2); Chromatin organisation > DNA methylation > ROS1-mediated DNA demethylation > ROS1-recruitment complex > transposon-derived factor HDP2 (2)

Chromatin organisation > DNA methylation > ROS1-mediated DNA demethylation > ROS1-recruitment complex > methylation reader component MBD7 (6):
- A10p17060
- A03p11480
- C02p12140
- A02p06850
- C03p13280
- C09p52290

Chromatin organisation > DNA methylation > ROS1-mediated DNA demethylation > ROS1-recruitment complex > component IDM1 (2):
- C05p52210
- A05p34470

Chromatin organisation > DNA methylation > ROS1-mediated DNA demethylation > ROS1-recruitment complex > component IDM2/IDM3 (4):
A01p27160 A07p15440 C07p22750 C01p34570

Chromatin organisation > DNA methylation > ROS1-mediated DNA demethylation > ROS1-recruitment complex > transposon-derived factor HDP1 (2):
A01p18170, C01p23130

Chromatin organisation > DNA methylation > ROS1-mediated DNA demethylation > ROS1-recruitment complex > transposon-derived factor HDP2 (2):
C03p88130 A08p18750
